TIAM2
Organism: Homo sapiens
Evidence: text mining, prediction, high-throughput screens or automatic expansion of pathway diagrams; not curated as such by hand
Identifier: Q8IVF5
Protein name: Rho guanine nucleotide exchange factor TIAM2

Text-mined or predicted regulation:
Transcription factors without a cited paper, each regulates transcription of TIAM2: ARID3A, ASCL1, ATF2, ATF3, BATF, BCL11A, BHLHE40, CBX2, CDX2, CEBPB, CLOCK, CREB1, CREM, EBF1, ELF3, ERG, FOSL1, FOXA2, FOXM1, FOXO1, GATA1, GTF2B, HNF1B, HOXB13, IRF1, JUN, JUND, KLF3, KLF4, KLF6, KLF9, LEF1, LHX2, MAF, MAX, MEF2A, MEF2C, MEIS1, MITF, MYCN, MYOD1, NFE2L2, NFIC, NR1H2, NR2F6, NR3C1, NR4A1, ONECUT1, OTX2, PAX5, PAX8, PDX1, PGR, PKNOX1, POU2F2, POU4F2, PPARG, PROX1, RBPJ, RELA, RXRA, SOX11, SOX2, SP1, SRF, STAT3, STAT5B, TBX21, TERF1, TERF2, TP73, TWIST1, VDR, ZNF143, ZNF750 [ReMap, DoRothEA confidence D]; CEBPA, CTCF, FOS, GATA2, SPI1, TAL1 [PAZAR, ReMap, DoRothEA confidence B]; EGR1, ESR1, ETS1, GATA3, PRDM14, TFAP2C [PAZAR, DoRothEA confidence D]; FOSL2, JUNB, NANOG, RUNX2, RUNX3, STAT5A [HOCOMOCO, ReMap, DoRothEA confidence C]; FOXA1 [JASPAR, PAZAR, ReMap, DoRothEA confidence B]; FOXP1, MEIS2, PBX3 [ARACNe-GTEx, ReMap, DoRothEA confidence C]; GRHL2, MAFF, PBX2, SMAD3, TCF12, TCF7L2, TEAD1, TEAD4, TFAP4 [JASPAR, ReMap, DoRothEA confidence C]; HNF4A [HOCOMOCO, PAZAR, DoRothEA confidence C]; MAFG, MAFK, POU5F1 [HOCOMOCO, JASPAR, ReMap, DoRothEA confidence C]; RUNX1 [HOCOMOCO, JASPAR, PAZAR, ReMap, DoRothEA confidence B]; STAT1 [JASPAR, PAZAR, DoRothEA confidence C]